Organism: Homo sapiens

Components:
- KIN (DNA/RNA-binding protein KIN17, UniProt O60870)
- METTL22 (Methyltransferase-like protein 22, UniProt Q9BUU2)

hu.MAP: huMAP3_05245.1
Evidence: machine learning method evidence used in automatic assertion (ECO:0008004)

Complex: Predicted complex KIN-METTL22
Complex Portal accession: CPX-15346